MapMan bin: 10 > 11 > 1 > 1 > 2
Species: Solanum tuberosum
Database: MapMan bin assignment (Mercator4 v7, UniTato)
Identifier: 10.11.1.1.2
Parent bin: Phytohormone action > signalling peptides > NCRP (non-cysteine-rich-peptide) category > PIP/PIPL-peptide activity

Genes assigned to this bin (2):
- Soltu.DM.01G045800
- Soltu.DM.04G031690
